(R)-pantothenate biosynthesis in Shewanella violacea DSS12

Class: Cofactor biosynthesis. Proteins placed by automatic annotation (unreviewed entries).

Sub-pathway: (R)-pantoate from 3-methyl-2-oxobutanoate
Step 1 of 2: 3-methyl-2-oxobutanoate hydroxymethyltransferase (EC 2.1.2.11). Genes: panB (SVI_3624, D4ZC50)
  (6R)-5,10-methylene-5,6,7,8-tetrahydrofolate + 3-methyl-2-oxobutanoate + H2O = 2-dehydropantoate + (6S)-5,6,7,8-tetrahydrofolate [RHEA:11824]
Step 2 of 2: 2-dehydropantoate 2-reductase (EC 1.1.1.169). Genes: panE (SVI_3358, D4ZBD4)
  (R)-pantoate + NADP(+) = 2-dehydropantoate + NADPH + H(+) [RHEA:16233]

Sub-pathway: (R)-pantothenate from (R)-pantoate and beta-alanine
Step 1 of 1: pantoate--beta-alanine ligase (AMP-forming) (EC 6.3.2.1). Genes: panC (SVI_3626, D4ZC52)
  (R)-pantoate + beta-alanine + ATP = (R)-pantothenate + AMP + diphosphate + H(+) [RHEA:10912]
